Organism: Motilibacter rhizosphaerae. Proteins placed by automatic annotation (unreviewed entries).

Member: glucosamine-1-phosphate N-acetyltransferase (EC 2.3.1.157); UDP-N-acetylglucosamine diphosphorylase (EC 2.7.7.23). Genes: glmU (EV189_2848, A0A4Q7NQ56)
  alpha-D-glucosamine 1-phosphate + acetyl-CoA = N-acetyl-alpha-D-glucosamine 1-phosphate + CoA + H(+) [RHEA:13725]
  N-acetyl-alpha-D-glucosamine 1-phosphate + UTP + H(+) = UDP-N-acetyl-alpha-D-glucosamine + diphosphate [RHEA:13509]

Pathway: LPS lipid A biosynthesis (bacterial outer membrane biogenesis) in Motilibacter rhizosphaerae.
